Transferases: acyltransferases (EC 2.3) in the metabolic network rhea_VIBCH of Vibrio cholerae serotype O1 (strain ATCC 39315 / El Tor Inaba N16961)

- diaminobutyrate acetyltransferase: acetyl-CoA + L-2,4-diaminobutanoate <=> CoA + H(+) + (2S)-4-acetamido-2-aminobutanoate [generic compartment 1]. Genes: VC_A0825. EC 2.3.1.178
- diamine N-acetyltransferase: an alkane-alpha,omega-diamine + acetyl-CoA <=> an N-acetylalkane-alpha,omega-diamine + CoA [generic compartment 1]. Genes: VC_A0947. EC 2.3.1.57
- beta-ketoacyl-[acyl-carrier-protein] synthase III: 3-oxobutanoyl-[ACP] + CoA + CO2 <=> acetyl-CoA + carboxyacetyl-[acyl-carrier protein] [generic compartment 1]. Genes: VC_2023 or VC_A0751. EC 2.3.1.180
- lysine/arginine leucyltransferase: N-terminal L-lysyl-[protein] + L-Leucyl-tRNA(Leu) <=> N-terminal L-leucyl-L-lysyl-[protein] + tRNA(Leu) [generic compartment 1]. Genes: VC_1735. EC 2.3.2.6
- glycerol-3-phosphate 1-O-acyltransferase: CoA + a 1-acyl-sn-glycero-3-phosphate <=> sn-glycerol 3-phosphate + an acyl-CoA [generic compartment 1]. Genes: VC_0093. EC 2.3.1.15
- lipoyl(octanoyl) transferase: octanoyl-[ACP] + L-lysyl-[protein] <=> holo-[ACP] + N(6)-octanoyl-L-lysyl-[protein] [generic compartment 1]. Genes: VC_0944. EC 2.3.1.181
- acetyl-CoA C-acyltransferase: acetyl-CoA + an acyl-CoA <=> CoA + a 3-oxoacyl-CoA [generic compartment 1]. Genes: VC_2759 or VC_1046. EC 2.3.1.16
- beta-ketoacyl-[acyl-carrier-protein] synthase I: a fatty acyl-[ACP] + carboxyacetyl-[acyl-carrier protein] <=> holo-[ACP] + a 3-oxoacyl-[ACP] + CO2 [generic compartment 1]. Genes: VC_2019. EC 2.3.1.41
- 8-amino-7-oxononanoate synthase: holo-[ACP] + CO2 + (8S)-8-amino-7-oxononanoate <=> 6-carboxyhexanoyl-[ACP] + L-alanine [generic compartment 1]. Genes: VC_1113. EC 2.3.1.47
- phosphate acyltransferase: a fatty acyl-[ACP] + phosphate <=> holo-[ACP] + an acyl phosphate [generic compartment 1]. Genes: VC_2024. EC 2.3.1.274
- lysine/arginine leucyltransferase: an N-terminal L-alpha-aminoacyl-[protein] + L-Phenylalanyl-tRNA(Phe) <=> an N-terminal L-phenylalanyl-L-alpha-aminoacyl-[protein] + tRNA(Phe) [generic compartment 1]. Genes: VC_1735. EC 2.3.2.6
- protein acetyllysine N-acetyltransferase: N(6)-acetyl-L-lysyl-[protein] + NAD(+) + H2O <=> L-lysyl-[protein] + nicotinamide + 2''-O-acetyl-ADP-D-ribose [generic compartment 1]. Genes: VC_1509. EC 2.3.1.286
- tRNA(Met) cytidine acetyltransferase: cytidine(34) in elongator tRNA(Met) + acetyl-CoA + ATP + H2O <=> N(4)-acetylcytidine(34) in elongator tRNA(Met) + ADP + CoA + phosphate [generic compartment 1]. Genes: VC_A1112. EC 2.3.1.193
- apolipoprotein N-acyltransferase: N-terminal S-1,2-diacyl-sn-glyceryl-L-cysteinyl-[lipoprotein] + a glycerophospholipid <=> N-acyl-S-1,2-diacyl-sn-glyceryl-L-cysteinyl-[lipoprotein] + a 2-acyl-sn-glycero-3-phospholipid [generic compartment 1]. Genes: VC_0958. EC 2.3.1.269
- aspartate/glutamate leucyltransferase: N-terminal L-leucyl-L-glutamyl-[protein] + tRNA(Leu) <=> N-terminal L-glutamyl-[protein] + L-Leucyl-tRNA(Leu) [generic compartment 1]. Genes: VC_1736. EC 2.3.2.29
- lysine/arginine leucyltransferase: N-terminal L-leucyl-L-arginyl-[protein] + tRNA(Leu) <=> N-terminal L-arginyl-[protein] + L-Leucyl-tRNA(Leu) [generic compartment 1]. Genes: VC_1735. EC 2.3.2.6
- aspartate/glutamate leucyltransferase: N-terminal L-aspartyl-[protein] + L-Leucyl-tRNA(Leu) <=> N-terminal L-leucyl-L-aspartyl-[protein] + tRNA(Leu) [generic compartment 1]. Genes: VC_1736. EC 2.3.2.29
- UDP-3-O-(3-hydroxymyristoyl)glucosamine N-acyltransferase: holo-[ACP] + a UDP-2-N,3-O-bis[(3R)-3-hydroxyacyl]-alpha-D-glucosamine <=> a (3R)-hydroxyacyl-[ACP] + a UDP-3-O-[(3R)-3-hydroxyacyl]-alpha-D-glucosamine [generic compartment 1]. Genes: VC_2250. EC 2.3.1.191
- beta-ketoacyl-[acyl-carrier-protein] synthase II: (9Z)-hexadecenoyl-[ACP] + carboxyacetyl-[acyl-carrier protein] <=> 3-oxo-(11Z)-octadecenoyl-[ACP] + holo-[ACP] + CO2 [generic compartment 1]. Genes: VC_2019. EC 2.3.1.179
- homoserine O-succinyltransferase: succinyl-CoA + L-homoserine <=> CoA + O-succinyl-L-homoserine [generic compartment 1]. Genes: VC_1611. EC 2.3.1.46
- 2-isopropylmalate synthase: acetyl-CoA + 3-methyl-2-oxobutanoate + H2O <=> CoA + H(+) + (2S)-2-isopropylmalate [generic compartment 1]. Genes: VC_2490. EC 2.3.3.13
- phosphate acetyltransferase: acetyl-CoA + phosphate <=> CoA + acetyl phosphate [generic compartment 1]. Genes: VC_1097. EC 2.3.1.8
- diamine N-acetyltransferase: acetyl-CoA + spermidine <=> CoA + H(+) + N(1)-acetylspermidine [generic compartment 1]. Genes: VC_A0947. EC 2.3.1.57
- diamine N-acetyltransferase: acetyl-CoA + spermidine <=> CoA + N(8)-acetylspermidine + H(+) [generic compartment 1]. Genes: VC_A0947. EC 2.3.1.57
- 2,3,4,5-tetrahydropyridine-2,6-dicarboxylate N-succinyltransferase: succinyl-CoA + (S)-2,3,4,5-tetrahydrodipicolinate + H2O <=> CoA + (S)-2-succinylamino-6-oxoheptanedioate [generic compartment 1]. Genes: VC_2329. EC 2.3.1.117
- diamine N-acetyltransferase: acetyl-CoA + spermine <=> CoA + H(+) + N(1)-acetylspermine [generic compartment 1]. Genes: VC_A0947. EC 2.3.1.57
- glucosamine-1-phosphate N-acetyltransferase: acetyl-CoA + alpha-D-glucosamine 1-phosphate <=> CoA + N-acetyl-alpha-D-glucosamine 1-phosphate + H(+) [generic compartment 1]. Genes: VC_2762. EC 2.3.1.157
- acyl phosphate:glycerol-3-phosphate acyltransferase: a 1-acyl-sn-glycero-3-phosphate + phosphate <=> an acyl phosphate + sn-glycerol 3-phosphate [generic compartment 1]. Genes: VC_0523. EC 2.3.1.275
- amino-acid N-acetyltransferase: acetyl-CoA + L-glutamate <=> CoA + N-acetyl-L-glutamate + H(+) [generic compartment 1]. Genes: VC_2316. EC 2.3.1.1
- acyl-[acyl-carrier-protein]--UDP-N-acetylglucosamine O-acyltransferase: holo-[ACP] + a UDP-3-O-[(3R)-3-hydroxyacyl]-N-acetyl-alpha-D-glucosamine <=> a (3R)-hydroxyacyl-[ACP] + UDP-N-acetyl-alpha-D-glucosamine [generic compartment 1]. Genes: VC_2248. EC 2.3.1.129
